Lus10003124.g targets
Linum usitatissimum, PlantRegMap

Method: promoter scan with the factor's binding motif, no further support

Genes with the motif in their promoter (1616):
Lus10033197.g, Lus10038038.g, Lus10042083.g, Lus10002485.g, Lus10024230.g, Lus10007081.g, Lus10025948.g, Lus10022747.g, Lus10020506.g, Lus10004262.g, Lus10013603.g, Lus10006740.g, Lus10038531.g, Lus10035408.g, Lus10034444.g, Lus10027253.g, Lus10015891.g, Lus10034305.g, Lus10012815.g, Lus10039098.g, Lus10035488.g, Lus10001816.g, Lus10006461.g, Lus10018596.g, Lus10035373.g,
Lus10015104.g, Lus10028521.g, Lus10001610.g, Lus10002525.g, Lus10019828.g, Lus10030000.g, Lus10019528.g, Lus10009796.g, Lus10036663.g, Lus10035572.g, Lus10022842.g, Lus10018563.g, Lus10001638.g, Lus10026549.g, Lus10036242.g, Lus10020145.g, Lus10022302.g, Lus10019615.g, Lus10039032.g, Lus10040663.g, Lus10000889.g, Lus10020831.g, Lus10021679.g, Lus10015876.g, Lus10006613.g,
Lus10040565.g, Lus10030975.g, Lus10002548.g, Lus10015499.g, Lus10005710.g, Lus10028706.g, Lus10012293.g, Lus10015300.g, Lus10031232.g, Lus10006280.g, Lus10028025.g, Lus10023520.g, Lus10000211.g, Lus10006456.g, Lus10023636.g, Lus10035458.g, Lus10014368.g, Lus10030950.g, Lus10005637.g, Lus10029416.g, Lus10036392.g, Lus10008857.g, Lus10003018.g, Lus10030265.g, Lus10003295.g,
Lus10039625.g, Lus10039690.g, Lus10003753.g, Lus10017900.g, Lus10016845.g, Lus10039298.g, Lus10003631.g, Lus10030729.g, Lus10010551.g, Lus10011384.g, Lus10010333.g, Lus10000464.g, Lus10010416.g, Lus10004920.g, Lus10025775.g, Lus10040517.g, Lus10013211.g, Lus10035844.g, Lus10018477.g, Lus10037568.g, Lus10043107.g, Lus10033395.g, Lus10042612.g, Lus10009373.g, Lus10017699.g,
Lus10042155.g, Lus10010658.g, Lus10016573.g, Lus10042096.g, Lus10005063.g, Lus10025641.g, Lus10005982.g, Lus10019586.g, Lus10042243.g, Lus10040729.g, Lus10024772.g, Lus10033292.g, Lus10023025.g, Lus10028803.g, Lus10000851.g, Lus10025773.g, Lus10020269.g, Lus10018973.g, Lus10002439.g, Lus10006001.g, Lus10030521.g, Lus10009722.g, Lus10012750.g, Lus10008455.g, Lus10018244.g,
Lus10041695.g, Lus10039367.g, Lus10039365.g, Lus10015068.g, Lus10029682.g, Lus10043368.g, Lus10010513.g, Lus10024107.g, Lus10002257.g, Lus10001676.g, Lus10041079.g, Lus10018535.g, Lus10023155.g, Lus10029425.g, Lus10029831.g, Lus10028135.g, Lus10039115.g, Lus10028992.g, Lus10017996.g, Lus10020991.g, Lus10003916.g, Lus10009698.g, Lus10033736.g, Lus10012992.g, Lus10030308.g,
Lus10034261.g, Lus10013694.g, Lus10023279.g, Lus10017999.g, Lus10032497.g, Lus10029090.g, Lus10041855.g, Lus10005640.g, Lus10007648.g, Lus10008671.g, Lus10019347.g, Lus10029466.g, Lus10019059.g, Lus10006890.g, Lus10014150.g, Lus10019119.g, Lus10039176.g, Lus10032653.g, Lus10022782.g, Lus10032620.g, Lus10042904.g, Lus10038561.g, Lus10039219.g, Lus10013349.g, Lus10008564.g,
Lus10035685.g, Lus10011471.g, Lus10039619.g, Lus10023065.g, Lus10031614.g, Lus10035943.g, Lus10005151.g, Lus10039206.g, Lus10018984.g, Lus10033541.g, Lus10038406.g, Lus10025793.g, Lus10027763.g, Lus10038965.g, Lus10032327.g, Lus10031073.g, Lus10001154.g, Lus10001544.g, Lus10009531.g, Lus10016987.g, Lus10034384.g, Lus10039723.g, Lus10043480.g, Lus10033958.g, Lus10007414.g,
Lus10025638.g, Lus10006766.g, Lus10005811.g, Lus10011342.g, Lus10032632.g, Lus10003725.g, Lus10018242.g, Lus10001961.g, Lus10033194.g, Lus10033339.g, Lus10016744.g, Lus10010429.g, Lus10034151.g, Lus10018805.g, Lus10011270.g, Lus10015406.g, Lus10002347.g, Lus10029178.g, Lus10001185.g, Lus10002659.g, Lus10021787.g, Lus10008224.g, Lus10042631.g, Lus10013733.g, Lus10029819.g,
Lus10009443.g, Lus10008603.g, Lus10014796.g, Lus10033577.g, Lus10010123.g, Lus10008149.g, Lus10006463.g, Lus10002182.g, Lus10030535.g, Lus10039557.g, Lus10003529.g, Lus10010635.g, Lus10012981.g, Lus10040934.g, Lus10033908.g, Lus10036673.g, Lus10017125.g, Lus10002856.g, Lus10018093.g, Lus10025782.g, Lus10042427.g, Lus10015009.g, Lus10034502.g, Lus10014392.g, Lus10017182.g,
Lus10038544.g, Lus10009364.g, Lus10020935.g, Lus10026151.g, Lus10001850.g, Lus10025570.g, Lus10028076.g, Lus10027364.g, Lus10035164.g, Lus10027218.g, Lus10029537.g, Lus10040874.g, Lus10037328.g, Lus10017847.g, Lus10033536.g, Lus10041933.g, Lus10020799.g, Lus10032683.g, Lus10004637.g, Lus10030137.g, Lus10031998.g, Lus10001002.g, Lus10017162.g, Lus10009366.g, Lus10037950.g,
Lus10021246.g, Lus10025781.g, Lus10016609.g, Lus10009152.g, Lus10038109.g, Lus10038156.g, Lus10023474.g, Lus10019877.g, Lus10020415.g, Lus10019521.g, Lus10035120.g, Lus10010032.g, Lus10024038.g, Lus10021497.g, Lus10016171.g, Lus10041630.g, Lus10030357.g, Lus10002597.g, Lus10010704.g, Lus10032644.g, Lus10036131.g, Lus10017116.g, Lus10025006.g, Lus10035375.g, Lus10012791.g,
Lus10001635.g, Lus10012554.g, Lus10021486.g, Lus10005194.g, Lus10000192.g, Lus10036467.g, Lus10022963.g, Lus10023082.g, Lus10014986.g, Lus10012113.g, Lus10031612.g, Lus10035301.g, Lus10019850.g, Lus10009387.g, Lus10009880.g, Lus10002636.g, Lus10019382.g, Lus10007099.g, Lus10002171.g, Lus10013261.g, Lus10009955.g, Lus10033710.g, Lus10009296.g, Lus10029745.g, Lus10010657.g,
Lus10043262.g, Lus10020208.g, Lus10010884.g, Lus10039731.g, Lus10008231.g, Lus10019354.g, Lus10034310.g, Lus10003738.g, Lus10004811.g, Lus10009855.g, Lus10011575.g, Lus10032742.g, Lus10005775.g, Lus10018844.g, Lus10000079.g, Lus10013734.g, Lus10021248.g, Lus10003701.g, Lus10019258.g, Lus10034075.g, Lus10042143.g, Lus10008508.g, Lus10003460.g, Lus10015261.g, Lus10027026.g,
Lus10004473.g, Lus10002160.g, Lus10018760.g, Lus10006969.g, Lus10005101.g, Lus10042022.g, Lus10038641.g, Lus10005697.g, Lus10042395.g, Lus10012486.g, Lus10031906.g, Lus10029993.g, Lus10019473.g, Lus10005081.g, Lus10012044.g, Lus10011127.g, Lus10018541.g, Lus10024102.g, Lus10015096.g, Lus10041352.g, Lus10026213.g, Lus10035892.g, Lus10012566.g, Lus10032919.g, Lus10002787.g,
Lus10020586.g, Lus10006444.g, Lus10019593.g, Lus10029732.g, Lus10036115.g, Lus10012443.g, Lus10014531.g, Lus10038593.g, Lus10006673.g, Lus10019775.g, Lus10024306.g, Lus10005518.g, Lus10016904.g, Lus10036399.g, Lus10021723.g, Lus10004722.g, Lus10026661.g, Lus10020530.g, Lus10018475.g, Lus10021230.g, Lus10027912.g, Lus10027224.g, Lus10028749.g, Lus10029669.g, Lus10016916.g,
Lus10034824.g, Lus10027710.g, Lus10018110.g, Lus10006987.g, Lus10006896.g, Lus10033572.g, Lus10001111.g, Lus10000704.g, Lus10010685.g, Lus10038353.g, Lus10024709.g, Lus10026379.g, Lus10006124.g, Lus10039458.g, Lus10037885.g, Lus10029691.g, Lus10002954.g, Lus10020383.g, Lus10006925.g, Lus10033482.g, Lus10007512.g, Lus10025860.g, Lus10020351.g, Lus10036902.g, Lus10030900.g,
Lus10008712.g, Lus10022862.g, Lus10003132.g, Lus10004720.g, Lus10014061.g, Lus10004551.g, Lus10003186.g, Lus10005700.g, Lus10033391.g, Lus10015474.g, Lus10010045.g, Lus10029926.g, Lus10000186.g, Lus10032385.g, Lus10027590.g, Lus10008244.g, Lus10041865.g, Lus10000304.g, Lus10031370.g, Lus10013611.g, Lus10009684.g, Lus10030683.g, Lus10017950.g, Lus10004919.g, Lus10029574.g,
Lus10025719.g, Lus10028651.g, Lus10029284.g, Lus10024854.g, Lus10033803.g, Lus10020544.g, Lus10005733.g, Lus10026331.g, Lus10036033.g, Lus10016066.g, Lus10009541.g, Lus10043449.g, Lus10042641.g, Lus10041536.g, Lus10004621.g, Lus10039831.g, Lus10000415.g, Lus10014768.g, Lus10027504.g, Lus10011877.g, Lus10000921.g, Lus10043122.g, Lus10001496.g, Lus10028773.g, Lus10011280.g,
Lus10010559.g, Lus10014571.g, Lus10009250.g, Lus10004770.g, Lus10034809.g, Lus10033671.g, Lus10020442.g, Lus10033291.g, Lus10001437.g, Lus10015981.g, Lus10027562.g, Lus10022824.g, Lus10026303.g, Lus10004686.g, Lus10019685.g, Lus10039900.g, Lus10029285.g, Lus10040679.g, Lus10002437.g, Lus10021849.g, Lus10024396.g, Lus10013101.g, Lus10041824.g, Lus10032218.g, Lus10006566.g,
Lus10028228.g, Lus10015567.g, Lus10000452.g, Lus10007943.g, Lus10022060.g, Lus10023043.g, Lus10029038.g, Lus10040545.g, Lus10037735.g, Lus10010305.g, Lus10014963.g, Lus10036842.g, Lus10041773.g, Lus10007422.g, Lus10036904.g, Lus10001262.g, Lus10032758.g, Lus10034926.g, Lus10001176.g, Lus10022231.g, Lus10017788.g, Lus10037771.g, Lus10023372.g, Lus10024099.g, Lus10020731.g,
Lus10017916.g, Lus10021682.g, Lus10011743.g, Lus10025099.g, Lus10016403.g, Lus10015852.g, Lus10026707.g, Lus10035893.g, Lus10040131.g, Lus10001489.g, Lus10005004.g, Lus10012450.g, Lus10016718.g, Lus10023472.g, Lus10018985.g, Lus10001750.g, Lus10023644.g, Lus10033398.g, Lus10043137.g, Lus10012302.g, Lus10025076.g, Lus10033102.g, Lus10007701.g, Lus10020655.g, Lus10003531.g,
Lus10024212.g, Lus10017518.g, Lus10031695.g, Lus10029607.g, Lus10036800.g, Lus10005505.g, Lus10041063.g, Lus10035059.g, Lus10040186.g, Lus10016670.g, Lus10010554.g, Lus10003039.g, Lus10034411.g, Lus10035868.g, Lus10037907.g, Lus10037157.g, Lus10004710.g, Lus10004018.g, Lus10022113.g, Lus10014688.g, Lus10024768.g, Lus10021808.g, Lus10013137.g, Lus10001749.g, Lus10043129.g,
Lus10036849.g, Lus10021341.g, Lus10031468.g, Lus10015398.g, Lus10016892.g, Lus10013224.g, Lus10000602.g, Lus10015908.g, Lus10041315.g, Lus10015742.g, Lus10009550.g, Lus10021353.g, Lus10004892.g, Lus10005702.g, Lus10003458.g, Lus10021793.g, Lus10040395.g, Lus10023934.g, Lus10016497.g, Lus10007645.g, Lus10003819.g, Lus10003138.g, Lus10043416.g, Lus10030508.g, Lus10030978.g,
Lus10035282.g, Lus10005029.g, Lus10027139.g, Lus10008509.g, Lus10005340.g, Lus10017467.g, Lus10016674.g, Lus10040394.g, Lus10026731.g, Lus10009241.g, Lus10006782.g, Lus10038599.g, Lus10036982.g, Lus10025072.g, Lus10024082.g, Lus10002221.g, Lus10034989.g, Lus10013925.g, Lus10016448.g, Lus10011159.g, Lus10005967.g, Lus10027740.g, Lus10003804.g, Lus10026900.g, Lus10002931.g,
Lus10014087.g, Lus10023838.g, Lus10036172.g, Lus10033627.g, Lus10038001.g, Lus10023270.g, Lus10020120.g, Lus10002690.g, Lus10002653.g, Lus10042452.g, Lus10001265.g, Lus10005147.g, Lus10030772.g, Lus10020216.g, Lus10007808.g, Lus10039391.g, Lus10032038.g, Lus10030075.g, Lus10012842.g, Lus10018843.g, Lus10029042.g, Lus10004936.g, Lus10015371.g, Lus10030509.g, Lus10041840.g,
Lus10032485.g, Lus10004022.g, Lus10020585.g, Lus10042357.g, Lus10003872.g, Lus10042973.g, Lus10018338.g, Lus10039601.g, Lus10005473.g, Lus10034134.g, Lus10033626.g, Lus10012541.g, Lus10021002.g, Lus10027366.g, Lus10015644.g, Lus10039580.g, Lus10029849.g, Lus10037017.g, Lus10017480.g, Lus10032214.g, Lus10032279.g, Lus10031903.g, Lus10020725.g, Lus10012695.g, Lus10023405.g,
Lus10020247.g, Lus10022297.g, Lus10034840.g, Lus10009075.g, Lus10024515.g, Lus10032930.g, Lus10040282.g, Lus10000707.g, Lus10002516.g, Lus10010131.g, Lus10028523.g, Lus10022973.g, Lus10040217.g, Lus10037775.g, Lus10021930.g, Lus10027063.g, Lus10005355.g, Lus10022806.g, Lus10029654.g, Lus10041042.g, Lus10008882.g, Lus10042854.g, Lus10031014.g, Lus10008024.g, Lus10034736.g,
Lus10037482.g, Lus10000469.g, Lus10016096.g, Lus10016562.g, Lus10004073.g, Lus10025133.g, Lus10037385.g, Lus10028344.g, Lus10023932.g, Lus10032597.g, Lus10024225.g, Lus10026130.g, Lus10043358.g, Lus10032598.g, Lus10028517.g, Lus10001064.g, Lus10041188.g, Lus10002226.g, Lus10027306.g, Lus10027605.g, Lus10026572.g, Lus10010315.g, Lus10024008.g, Lus10016566.g, Lus10003293.g,
Lus10032098.g, Lus10032028.g, Lus10007907.g, Lus10015996.g, Lus10029130.g, Lus10018577.g, Lus10022091.g, Lus10014616.g, Lus10036487.g, Lus10028327.g, Lus10038239.g, Lus10032725.g, Lus10013905.g, Lus10007312.g, Lus10013031.g, Lus10007967.g, Lus10019933.g, Lus10019762.g, Lus10005499.g, Lus10005924.g, Lus10042373.g, Lus10000915.g, Lus10032120.g, Lus10009979.g, Lus10032638.g,
Lus10023061.g, Lus10027835.g, Lus10041217.g, Lus10036093.g, Lus10001540.g, Lus10025053.g, Lus10018839.g, Lus10028477.g, Lus10007397.g, Lus10014404.g, Lus10006035.g, Lus10036523.g, Lus10011545.g, Lus10026069.g, Lus10005519.g, Lus10027979.g, Lus10039604.g, Lus10016524.g, Lus10040133.g, Lus10002589.g, Lus10023397.g, Lus10015704.g, Lus10001843.g, Lus10014347.g, Lus10040417.g,
Lus10031566.g, Lus10014261.g, Lus10029565.g, Lus10026393.g, Lus10026849.g, Lus10017208.g, Lus10033596.g, Lus10031047.g, Lus10005559.g, Lus10003035.g, Lus10039183.g, Lus10001857.g, Lus10021890.g, Lus10013977.g, Lus10027664.g, Lus10015791.g, Lus10028086.g, Lus10017087.g, Lus10022676.g, Lus10042364.g, Lus10012870.g, Lus10006632.g, Lus10006250.g, Lus10010265.g, Lus10037029.g,
Lus10036192.g, Lus10030429.g, Lus10027428.g, Lus10025801.g, Lus10030693.g, Lus10038068.g, Lus10009824.g, Lus10002231.g, Lus10031568.g, Lus10019501.g, Lus10038793.g, Lus10037192.g, Lus10000925.g, Lus10017828.g, Lus10032770.g, Lus10038977.g, Lus10024527.g, Lus10038574.g, Lus10021885.g, Lus10011512.g, Lus10022784.g, Lus10014270.g, Lus10006962.g, Lus10000648.g, Lus10031102.g,
Lus10024247.g, Lus10009724.g, Lus10003384.g, Lus10042456.g, Lus10039065.g, Lus10022085.g, Lus10035946.g, Lus10036850.g, Lus10024293.g, Lus10003864.g, Lus10009135.g, Lus10011686.g, Lus10030966.g, Lus10021707.g, Lus10012154.g, Lus10000719.g, Lus10016597.g, Lus10023228.g, Lus10040791.g, Lus10020958.g, Lus10041580.g, Lus10009450.g, Lus10001980.g, Lus10009314.g, Lus10000551.g,
Lus10025761.g, Lus10039403.g, Lus10029208.g, Lus10014590.g, Lus10030272.g, Lus10018945.g, Lus10016669.g, Lus10033628.g, Lus10018003.g, Lus10022907.g, Lus10010804.g, Lus10012872.g, Lus10034074.g, Lus10011101.g, Lus10031282.g, Lus10002541.g, Lus10013099.g, Lus10042374.g, Lus10018516.g, Lus10006843.g, Lus10021221.g, Lus10001786.g, Lus10033359.g, Lus10028569.g, Lus10042548.g,
Lus10014579.g, Lus10025626.g, Lus10036068.g, Lus10039002.g, Lus10037168.g, Lus10021308.g, Lus10015833.g, Lus10014251.g, Lus10001756.g, Lus10000684.g, Lus10027957.g, Lus10036694.g, Lus10018381.g, Lus10020131.g, Lus10039440.g, Lus10006489.g, Lus10034211.g, Lus10012403.g, Lus10009275.g, Lus10014253.g, Lus10012594.g, Lus10042668.g, Lus10008545.g, Lus10035300.g, Lus10030242.g,
Lus10029726.g, Lus10021467.g, Lus10023920.g, Lus10041792.g, Lus10017192.g, Lus10013343.g, Lus10041849.g, Lus10041711.g, Lus10031996.g, Lus10004862.g, Lus10008795.g, Lus10041137.g, Lus10031269.g, Lus10008209.g, Lus10029075.g, Lus10016764.g, Lus10018629.g, Lus10038076.g, Lus10008325.g, Lus10004700.g, Lus10011513.g, Lus10019613.g, Lus10028541.g, Lus10008355.g, Lus10009053.g,
Lus10010863.g, Lus10038310.g, Lus10018394.g, Lus10042707.g, Lus10023826.g, Lus10031942.g, Lus10014719.g, Lus10042602.g, Lus10014389.g, Lus10008012.g, Lus10007283.g, Lus10013678.g, Lus10030322.g, Lus10022029.g, Lus10038362.g, Lus10020241.g, Lus10009788.g, Lus10012707.g, Lus10041305.g, Lus10014117.g, Lus10027185.g, Lus10028162.g, Lus10035928.g, Lus10024517.g, Lus10011249.g,
Lus10004893.g, Lus10012341.g, Lus10012979.g, Lus10028652.g, Lus10006245.g, Lus10010803.g, Lus10005132.g, Lus10038743.g, Lus10005955.g, Lus10007043.g, Lus10040991.g, Lus10040071.g, Lus10008486.g, Lus10004888.g, Lus10029636.g, Lus10033437.g, Lus10043052.g, Lus10021220.g, Lus10016311.g, Lus10000028.g, Lus10028280.g, Lus10035201.g, Lus10041981.g, Lus10027441.g, Lus10024111.g,
Lus10035872.g, Lus10022466.g, Lus10012417.g, Lus10022491.g, Lus10004680.g, Lus10004206.g, Lus10034157.g, Lus10041073.g, Lus10037572.g, Lus10041521.g, Lus10041619.g, Lus10041020.g, Lus10036656.g, Lus10035861.g, Lus10014781.g, Lus10042483.g, Lus10028486.g, Lus10043426.g, Lus10030969.g, Lus10006225.g, Lus10007887.g, Lus10007459.g, Lus10007182.g, Lus10001841.g, Lus10022884.g,
Lus10027286.g, Lus10019281.g, Lus10022169.g, Lus10019048.g, Lus10041266.g, Lus10033709.g, Lus10020186.g, Lus10010069.g, Lus10013755.g, Lus10038114.g, Lus10004698.g, Lus10007126.g, Lus10001302.g, Lus10009339.g, Lus10023985.g, Lus10024827.g, Lus10028866.g, Lus10022808.g, Lus10010448.g, Lus10014874.g, Lus10024580.g, Lus10021927.g, Lus10017280.g, Lus10014944.g, Lus10027573.g,
Lus10025473.g, Lus10007137.g, Lus10018088.g, Lus10011426.g, Lus10020288.g, Lus10040041.g, Lus10041617.g, Lus10039657.g, Lus10015002.g, Lus10005103.g, Lus10039126.g, Lus10021329.g, Lus10017619.g, Lus10011737.g, Lus10005470.g, Lus10009360.g, Lus10021135.g, Lus10014177.g, Lus10027711.g, Lus10015707.g, Lus10005628.g, Lus10009439.g, Lus10016938.g, Lus10008385.g, Lus10005360.g,
Lus10039665.g, Lus10005509.g, Lus10005214.g, Lus10000696.g, Lus10013608.g, Lus10032498.g, Lus10017710.g, Lus10023083.g, Lus10020925.g, Lus10025790.g, Lus10004664.g, Lus10000751.g, Lus10033718.g, Lus10018164.g, Lus10037772.g, Lus10026751.g, Lus10001642.g, Lus10006192.g, Lus10014008.g, Lus10014329.g, Lus10041794.g, Lus10013250.g, Lus10017639.g, Lus10012008.g, Lus10022443.g,
Lus10009126.g, Lus10027487.g, Lus10010241.g, Lus10027769.g, Lus10002247.g, Lus10000628.g, Lus10022381.g, Lus10034755.g, Lus10025627.g, Lus10040033.g, Lus10034427.g, Lus10026735.g, Lus10031781.g, Lus10002562.g, Lus10022892.g, Lus10006500.g, Lus10028374.g, Lus10038023.g, Lus10032690.g, Lus10041991.g, Lus10014331.g, Lus10019506.g, Lus10040892.g, Lus10006755.g, Lus10008396.g,
Lus10041798.g, Lus10030828.g, Lus10026895.g, Lus10037864.g, Lus10013497.g, Lus10022254.g, Lus10025439.g, Lus10012205.g, Lus10030881.g, Lus10021373.g, Lus10021023.g, Lus10027155.g, Lus10034297.g, Lus10026183.g, Lus10038610.g, Lus10040706.g, Lus10007273.g, Lus10010915.g, Lus10038934.g, Lus10037662.g, Lus10013764.g, Lus10029834.g, Lus10041108.g, Lus10034822.g, Lus10001586.g,
Lus10010501.g, Lus10023342.g, Lus10035367.g, Lus10018133.g, Lus10040455.g, Lus10038372.g, Lus10036900.g, Lus10001611.g, Lus10041420.g, Lus10011287.g, Lus10040005.g, Lus10019455.g, Lus10008755.g, Lus10040871.g, Lus10039688.g, Lus10036570.g, Lus10019338.g, Lus10001806.g, Lus10003656.g, Lus10036247.g, Lus10037756.g, Lus10029427.g, Lus10034787.g, Lus10041540.g, Lus10000639.g,
Lus10018056.g, Lus10036397.g, Lus10004641.g, Lus10042118.g, Lus10040265.g, Lus10024417.g, Lus10006203.g, Lus10008336.g, Lus10036220.g, Lus10025637.g, Lus10020959.g, Lus10021891.g, Lus10029410.g, Lus10022437.g, Lus10020814.g, Lus10041476.g, Lus10039324.g, Lus10041995.g, Lus10011330.g, Lus10011405.g, Lus10005753.g, Lus10010660.g, Lus10022016.g, Lus10012173.g, Lus10015914.g,
Lus10023662.g, Lus10013510.g, Lus10010047.g, Lus10042386.g, Lus10036402.g, Lus10002451.g, Lus10018328.g, Lus10018365.g, Lus10038322.g, Lus10031899.g, Lus10037102.g, Lus10037678.g, Lus10021281.g, Lus10040904.g, Lus10018074.g, Lus10037186.g, Lus10021301.g, Lus10007223.g, Lus10038186.g, Lus10015492.g, Lus10039822.g, Lus10038280.g, Lus10001715.g, Lus10013970.g, Lus10012127.g,
Lus10010268.g, Lus10037016.g, Lus10021895.g, Lus10009871.g, Lus10012287.g, Lus10024031.g, Lus10012632.g, Lus10039680.g, Lus10041436.g, Lus10030211.g, Lus10000906.g, Lus10000384.g, Lus10042706.g, Lus10023815.g, Lus10010732.g, Lus10024725.g, Lus10023897.g, Lus10001424.g, Lus10019471.g, Lus10033969.g, Lus10040266.g, Lus10023411.g, Lus10004497.g, Lus10042500.g, Lus10002129.g,
Lus10032901.g, Lus10016977.g, Lus10016498.g, Lus10043376.g, Lus10033721.g, Lus10003743.g, Lus10042839.g, Lus10005667.g, Lus10038889.g, Lus10025716.g, Lus10004687.g, Lus10041793.g, Lus10015826.g, Lus10004144.g, Lus10009520.g, Lus10016749.g, Lus10020222.g, Lus10014144.g, Lus10034073.g, Lus10040437.g, Lus10000210.g, Lus10019184.g, Lus10025772.g, Lus10039392.g, Lus10031245.g,
Lus10006955.g, Lus10040925.g, Lus10039207.g, Lus10005325.g, Lus10042679.g, Lus10017944.g, Lus10026207.g, Lus10028077.g, Lus10031541.g, Lus10028003.g, Lus10009997.g, Lus10020694.g, Lus10032548.g, Lus10043286.g, Lus10027703.g, Lus10043422.g, Lus10019716.g, Lus10007017.g, Lus10037410.g, Lus10022341.g, Lus10009965.g, Lus10021517.g, Lus10018443.g, Lus10043117.g, Lus10042680.g,
Lus10013086.g, Lus10016160.g, Lus10039955.g, Lus10004246.g, Lus10012771.g, Lus10023553.g, Lus10022018.g, Lus10017049.g, Lus10001084.g, Lus10011651.g, Lus10014962.g, Lus10021672.g, Lus10015137.g, Lus10022277.g, Lus10022967.g, Lus10019334.g, Lus10003908.g, Lus10007793.g, Lus10030628.g, Lus10026278.g, Lus10000562.g, Lus10004587.g, Lus10039137.g, Lus10027429.g, Lus10011275.g,
Lus10022256.g, Lus10018114.g, Lus10000051.g, Lus10005778.g, Lus10002469.g, Lus10006301.g, Lus10039338.g, Lus10034176.g, Lus10010229.g, Lus10016866.g, Lus10034946.g, Lus10003083.g, Lus10038374.g, Lus10042982.g, Lus10016815.g, Lus10020042.g, Lus10042334.g, Lus10002411.g, Lus10034223.g, Lus10016793.g, Lus10008741.g, Lus10011304.g, Lus10014642.g, Lus10034823.g, Lus10021864.g,
Lus10023782.g, Lus10022225.g, Lus10034474.g, Lus10023044.g, Lus10012283.g, Lus10032814.g, Lus10026304.g, Lus10012769.g, Lus10036384.g, Lus10038659.g, Lus10027592.g, Lus10001825.g, Lus10030910.g, Lus10002513.g, Lus10015375.g, Lus10022008.g, Lus10042521.g, Lus10008329.g, Lus10025663.g, Lus10022661.g, Lus10008280.g, Lus10018875.g, Lus10032376.g, Lus10040974.g, Lus10040709.g,
Lus10025177.g, Lus10035949.g, Lus10037569.g, Lus10009640.g, Lus10020707.g, Lus10034370.g, Lus10039686.g, Lus10007918.g, Lus10008063.g, Lus10017145.g, Lus10001879.g, Lus10034754.g, Lus10037975.g, Lus10029390.g, Lus10032405.g, Lus10014939.g, Lus10018269.g, Lus10007278.g, Lus10008832.g, Lus10037804.g, Lus10042097.g, Lus10014621.g, Lus10015335.g, Lus10025319.g, Lus10033268.g,
Lus10024849.g, Lus10007612.g, Lus10022196.g, Lus10011818.g, Lus10036285.g, Lus10037485.g, Lus10009516.g, Lus10015271.g, Lus10040691.g, Lus10041587.g, Lus10005851.g, Lus10020374.g, Lus10017334.g, Lus10009944.g, Lus10032341.g, Lus10039185.g, Lus10025184.g, Lus10035849.g, Lus10018589.g, Lus10025784.g, Lus10032925.g, Lus10025217.g, Lus10007501.g, Lus10039929.g, Lus10034762.g,
Lus10036222.g, Lus10041965.g, Lus10008612.g, Lus10024432.g, Lus10007463.g, Lus10005846.g, Lus10004318.g, Lus10034476.g, Lus10025916.g, Lus10017225.g, Lus10006716.g, Lus10026676.g, Lus10022736.g, Lus10023523.g, Lus10012452.g, Lus10021740.g, Lus10031571.g, Lus10040097.g, Lus10024100.g, Lus10040677.g, Lus10038161.g, Lus10005504.g, Lus10041289.g, Lus10017544.g, Lus10038333.g,
Lus10008796.g, Lus10019023.g, Lus10040661.g, Lus10015493.g, Lus10017829.g, Lus10005867.g, Lus10039240.g, Lus10041035.g, Lus10001670.g, Lus10015447.g, Lus10017572.g, Lus10008572.g, Lus10038953.g, Lus10024105.g, Lus10017191.g, Lus10041518.g, Lus10039011.g, Lus10033419.g, Lus10003651.g, Lus10010856.g, Lus10007933.g, Lus10032776.g, Lus10017812.g, Lus10025300.g, Lus10026172.g,
Lus10033252.g, Lus10008709.g, Lus10034852.g, Lus10043211.g, Lus10026792.g, Lus10021275.g, Lus10004595.g, Lus10036516.g, Lus10007377.g, Lus10023994.g, Lus10014412.g, Lus10017529.g, Lus10034477.g, Lus10013813.g, Lus10025128.g, Lus10009202.g, Lus10020984.g, Lus10004596.g, Lus10003335.g, Lus10021984.g, Lus10014855.g, Lus10015026.g, Lus10018362.g, Lus10037494.g, Lus10038187.g,
Lus10039394.g, Lus10035636.g, Lus10000163.g, Lus10039530.g, Lus10020102.g, Lus10042711.g, Lus10006586.g, Lus10042279.g, Lus10025425.g, Lus10003512.g, Lus10022771.g, Lus10010954.g, Lus10026923.g, Lus10027191.g, Lus10032372.g, Lus10037350.g, Lus10034530.g, Lus10019575.g, Lus10003278.g, Lus10029093.g, Lus10017368.g, Lus10004508.g, Lus10019430.g, Lus10034815.g, Lus10001428.g,
Lus10006691.g, Lus10002380.g, Lus10038768.g, Lus10038675.g, Lus10018082.g, Lus10039708.g, Lus10021203.g, Lus10032991.g, Lus10014495.g, Lus10040836.g, Lus10025835.g, Lus10035865.g, Lus10012282.g, Lus10014847.g, Lus10020730.g, Lus10015760.g, Lus10023731.g, Lus10037472.g, Lus10004168.g, Lus10017595.g, Lus10022023.g, Lus10035772.g, Lus10027988.g, Lus10032230.g, Lus10013346.g,
Lus10033845.g, Lus10035869.g, Lus10010636.g, Lus10004182.g, Lus10038334.g, Lus10042606.g, Lus10001746.g, Lus10032628.g, Lus10033907.g, Lus10021348.g, Lus10000196.g, Lus10015743.g, Lus10037145.g, Lus10005223.g, Lus10007100.g, Lus10002692.g, Lus10001631.g, Lus10027167.g, Lus10030026.g, Lus10010458.g, Lus10025915.g, Lus10030971.g, Lus10034141.g, Lus10029414.g, Lus10011306.g,
Lus10019375.g, Lus10005672.g, Lus10034544.g, Lus10005062.g, Lus10019845.g, Lus10012209.g, Lus10021754.g, Lus10001350.g, Lus10037469.g, Lus10004572.g, Lus10005069.g, Lus10002358.g, Lus10036636.g, Lus10015070.g, Lus10016014.g, Lus10032144.g, Lus10032080.g, Lus10008303.g, Lus10006075.g, Lus10036012.g, Lus10012492.g, Lus10005400.g, Lus10005972.g, Lus10015520.g, Lus10015106.g,
Lus10041620.g, Lus10005227.g, Lus10013490.g, Lus10007537.g, Lus10026241.g, Lus10016915.g, Lus10035045.g, Lus10037641.g, Lus10020162.g, Lus10016091.g, Lus10005577.g, Lus10004743.g, Lus10032110.g, Lus10027945.g, Lus10010680.g, Lus10006048.g, Lus10023856.g, Lus10020509.g, Lus10029413.g, Lus10033264.g, Lus10011520.g, Lus10039191.g, Lus10036631.g, Lus10034792.g, Lus10021884.g,
Lus10012884.g, Lus10036049.g, Lus10005425.g, Lus10027765.g, Lus10036638.g, Lus10026503.g, Lus10001545.g, Lus10005407.g, Lus10036061.g, Lus10032069.g, Lus10034454.g, Lus10016708.g, Lus10007237.g, Lus10020028.g, Lus10031076.g, Lus10033758.g
